Disease: Bardet-Biedl syndrome 22
Species: Mus musculus
Database: Rat Genome Database disease ontology annotations
Description: A Bardet-Biedl syndrome that is retinitis pigmentosa, obesity, polydactyly, hypogonadism, and intellectual disability has material basis in compound heterozygous or homozygous mutation in the IFT74 gene on chromosome 9p21.
Identifier: DOID:0081011
Synonyms: BBS22
Parent terms: is a Bardet-Biedl syndrome
Evidence codes: ISO sequence orthology

Genes annotated directly (1):
- Ift74 (intraflagellar transport 74): ISO from OMIM; ISO from ClinVar PMID:17576681
